# Peinf101Scf00434g07017 targets (part 1 of 2)

Organism: Petunia inflata
Source: PlantRegMap
Method: promoter scan with the factor's binding motif, no further support

Genes with the motif in their promoter (1771):
Peinf101Ctg12968197g00001, Peinf101Ctg13055581g00001, Peinf101Ctg13099756g00001, Peinf101Ctg13312770g00001, Peinf101Ctg13372396g00001, Peinf101Ctg13401256g00001, Peinf101Ctg13424788g00003, Peinf101Ctg13558208g00001, Peinf101Ctg13651743g00001, Peinf101Ctg13715789g00001, Peinf101Ctg13748177g00001, Peinf101Ctg13771218g00001, Peinf101Ctg13816511g00002, Peinf101Ctg13820851g00010, Peinf101Scf00001g14014, Peinf101Scf00001g17025, Peinf101Scf00001g20017, Peinf101Scf00001g21028, Peinf101Scf00001t14001, Peinf101Scf00003g01011, Peinf101Scf00007g05005, Peinf101Scf00009g18009, Peinf101Scf00010g01006, Peinf101Scf00010g04015, Peinf101Scf00013g04001,
Peinf101Scf00013g07010, Peinf101Scf00013g09016, Peinf101Scf00013g13011, Peinf101Scf00013g14014, Peinf101Scf00013g14015, Peinf101Scf00014g10002, Peinf101Scf00015g09023, Peinf101Scf00019g00004, Peinf101Scf00019g01005, Peinf101Scf00019g01012, Peinf101Scf00019g12019, Peinf101Scf00019g17010, Peinf101Scf00019g18030, Peinf101Scf00019g19016, Peinf101Scf00022g02010, Peinf101Scf00022g05042, Peinf101Scf00028g01019, Peinf101Scf00029g02017, Peinf101Scf00029g15007, Peinf101Scf00030g05009, Peinf101Scf00034g04020, Peinf101Scf00035g16005, Peinf101Scf00035g20003, Peinf101Scf00035g24001, Peinf101Scf00035g41003,
Peinf101Scf00035t07004, Peinf101Scf00037g01014, Peinf101Scf00037g17015, Peinf101Scf00038g05008, Peinf101Scf00038g09001, Peinf101Scf00038t01001, Peinf101Scf00039g11008, Peinf101Scf00039g13005, Peinf101Scf00039g20005, Peinf101Scf00039g21018, Peinf101Scf00039g22001, Peinf101Scf00041g00004, Peinf101Scf00041g02008, Peinf101Scf00041g05026, Peinf101Scf00041g07008, Peinf101Scf00041g24007, Peinf101Scf00042g03011, Peinf101Scf00043g04027, Peinf101Scf00044g08008, Peinf101Scf00044g13014, Peinf101Scf00044g13020, Peinf101Scf00044g20021, Peinf101Scf00046g07023, Peinf101Scf00049g01013, Peinf101Scf00049g07035,
Peinf101Scf00049g13008, Peinf101Scf00049g13025, Peinf101Scf00049g16054, Peinf101Scf00053g00003, Peinf101Scf00054g11015, Peinf101Scf00055g02007, Peinf101Scf00055g02028, Peinf101Scf00055g03004, Peinf101Scf00055g08018, Peinf101Scf00055g10004, Peinf101Scf00056g04007, Peinf101Scf00056g09007, Peinf101Scf00056g18025, Peinf101Scf00060g08001, Peinf101Scf00061g01020, Peinf101Scf00062g05002, Peinf101Scf00066g02049, Peinf101Scf00067g09015, Peinf101Scf00068g04016, Peinf101Scf00070g02002, Peinf101Scf00070g08013, Peinf101Scf00071g10003, Peinf101Scf00071g13002, Peinf101Scf00071g14017, Peinf101Scf00071g24005,
Peinf101Scf00073g00010, Peinf101Scf00073g06023, Peinf101Scf00073g12021, Peinf101Scf00073g14011, Peinf101Scf00073g14012, Peinf101Scf00073g21030, Peinf101Scf00074g01014, Peinf101Scf00076g05027, Peinf101Scf00077g08013, Peinf101Scf00077g09022, Peinf101Scf00077t05001, Peinf101Scf00078g01002, Peinf101Scf00079g00018, Peinf101Scf00080g00001, Peinf101Scf00082g00002, Peinf101Scf00083g00015, Peinf101Scf00084g00003, Peinf101Scf00084g06002, Peinf101Scf00085g38004, Peinf101Scf00086g06007, Peinf101Scf00086g07011, Peinf101Scf00087g10015, Peinf101Scf00091g21008, Peinf101Scf00091g22003, Peinf101Scf00094g05017,
Peinf101Scf00094g11001, Peinf101Scf00094t13001, Peinf101Scf00095g01001, Peinf101Scf00095g01011, Peinf101Scf00095g02004, Peinf101Scf00095g08002, Peinf101Scf00095g11037, Peinf101Scf00095g11040, Peinf101Scf00100g19007, Peinf101Scf00101g04030, Peinf101Scf00102g14003, Peinf101Scf00102g14007, Peinf101Scf00102g19007, Peinf101Scf00102g30001, Peinf101Scf00107g04012, Peinf101Scf00107g11044, Peinf101Scf00116g02002, Peinf101Scf00116g05001, Peinf101Scf00116g08011, Peinf101Scf00116g11038, Peinf101Scf00116g11051, Peinf101Scf00120g12011, Peinf101Scf00120g12017, Peinf101Scf00122g00012, Peinf101Scf00122g00023,
Peinf101Scf00122g04026, Peinf101Scf00122g05024, Peinf101Scf00123g09009, Peinf101Scf00125g00008, Peinf101Scf00125g00021, Peinf101Scf00125g01016, Peinf101Scf00125g02003, Peinf101Scf00125g04028, Peinf101Scf00125g07022, Peinf101Scf00125g12026, Peinf101Scf00129g01017, Peinf101Scf00131g02015, Peinf101Scf00131g02016, Peinf101Scf00131g05011, Peinf101Scf00131g11010, Peinf101Scf00132g10008, Peinf101Scf00132t11001, Peinf101Scf00132t12001, Peinf101Scf00133g09022, Peinf101Scf00135g00018, Peinf101Scf00137g02011, Peinf101Scf00139g02019, Peinf101Scf00141g02012, Peinf101Scf00142g19006, Peinf101Scf00145g13002,
Peinf101Scf00145g23013, Peinf101Scf00146g02003, Peinf101Scf00146g04031, Peinf101Scf00146g05014, Peinf101Scf00146g05036, Peinf101Scf00146g10004, Peinf101Scf00146g14035, Peinf101Scf00146g17039, Peinf101Scf00146g18040, Peinf101Scf00148g05020, Peinf101Scf00149g00012, Peinf101Scf00150g02014, Peinf101Scf00150g04023, Peinf101Scf00150g06001, Peinf101Scf00151g11012, Peinf101Scf00151g12020, Peinf101Scf00151g13009, Peinf101Scf00151g14015, Peinf101Scf00151g18013, Peinf101Scf00152g05001, Peinf101Scf00152g14023, Peinf101Scf00153g00012, Peinf101Scf00157g04015, Peinf101Scf00160g01009, Peinf101Scf00160g18005,
Peinf101Scf00163g02001, Peinf101Scf00167g11024, Peinf101Scf00168g10010, Peinf101Scf00168g13001, Peinf101Scf00168g13012, Peinf101Scf00168g32002, Peinf101Scf00168g32024, Peinf101Scf00168g33010, Peinf101Scf00168t10002, Peinf101Scf00169g07021, Peinf101Scf00169g11001, Peinf101Scf00170g06033, Peinf101Scf00172g11024, Peinf101Scf00172g13013, Peinf101Scf00175g07004, Peinf101Scf00175g08007, Peinf101Scf00175g10021, Peinf101Scf00175g11019, Peinf101Scf00175g13014, Peinf101Scf00175g14005, Peinf101Scf00175t01001, Peinf101Scf00176g06018, Peinf101Scf00177g05025, Peinf101Scf00178g01014, Peinf101Scf00181g08015,
Peinf101Scf00181g08022, Peinf101Scf00181g18003, Peinf101Scf00182g00007, Peinf101Scf00182g05016, Peinf101Scf00185g04007, Peinf101Scf00185g04025, Peinf101Scf00185g05015, Peinf101Scf00187g03019, Peinf101Scf00190g03009, Peinf101Scf00190g07025, Peinf101Scf00191g09010, Peinf101Scf00191g18007, Peinf101Scf00191g26001, Peinf101Scf00191g33010, Peinf101Scf00191g47030, Peinf101Scf00192g08014, Peinf101Scf00193t08001, Peinf101Scf00194g06010, Peinf101Scf00197g01021, Peinf101Scf00197g05013, Peinf101Scf00197g05014, Peinf101Scf00197g10019, Peinf101Scf00197g12030, Peinf101Scf00197g14005, Peinf101Scf00197g14016,
Peinf101Scf00197g25020, Peinf101Scf00197g27013, Peinf101Scf00197g29004, Peinf101Scf00199g13013, Peinf101Scf00199g19019, Peinf101Scf00200g07016, Peinf101Scf00200g07019, Peinf101Scf00204g04016, Peinf101Scf00204g08008, Peinf101Scf00205g06010, Peinf101Scf00205g06013, Peinf101Scf00205g07017, Peinf101Scf00205g08012, Peinf101Scf00207g02005, Peinf101Scf00207g04001, Peinf101Scf00207g05009, Peinf101Scf00208g02019, Peinf101Scf00208g03001, Peinf101Scf00211g03012, Peinf101Scf00212g00017, Peinf101Scf00214g04022, Peinf101Scf00214g09015, Peinf101Scf00216g01013, Peinf101Scf00217g05002, Peinf101Scf00217g05011,
Peinf101Scf00219g04009, Peinf101Scf00221g07018, Peinf101Scf00221g11014, Peinf101Scf00221g11018, Peinf101Scf00221g15004, Peinf101Scf00222g00001, Peinf101Scf00222g01012, Peinf101Scf00222g05018, Peinf101Scf00223g00004, Peinf101Scf00223g01010, Peinf101Scf00223g03002, Peinf101Scf00224g11014, Peinf101Scf00226g35007, Peinf101Scf00226g36002, Peinf101Scf00227g01013, Peinf101Scf00227g02018, Peinf101Scf00227g06012, Peinf101Scf00229g04012, Peinf101Scf00229g05006, Peinf101Scf00229g05007, Peinf101Scf00229g06005, Peinf101Scf00229g08007, Peinf101Scf00229g11020, Peinf101Scf00229g12030, Peinf101Scf00230g01008,
Peinf101Scf00230g02021, Peinf101Scf00230t05001, Peinf101Scf00231g15018, Peinf101Scf00231g16012, Peinf101Scf00231g19029, Peinf101Scf00231g23030, Peinf101Scf00232g03001, Peinf101Scf00232g09030, Peinf101Scf00234g11004, Peinf101Scf00234g12009, Peinf101Scf00236g12020, Peinf101Scf00237g05007, Peinf101Scf00240g01005, Peinf101Scf00240g03004, Peinf101Scf00244g04017, Peinf101Scf00244g06019, Peinf101Scf00244g07020, Peinf101Scf00244g07021, Peinf101Scf00248g01023, Peinf101Scf00249g03016, Peinf101Scf00249g13010, Peinf101Scf00250g01022, Peinf101Scf00251g14003, Peinf101Scf00251g19004, Peinf101Scf00251g21015,
Peinf101Scf00252g03017, Peinf101Scf00252g09021, Peinf101Scf00252g09023, Peinf101Scf00255g02031, Peinf101Scf00255g03034, Peinf101Scf00255g04034, Peinf101Scf00255g10036, Peinf101Scf00256g05002, Peinf101Scf00256g09017, Peinf101Scf00258g01007, Peinf101Scf00258g09003, Peinf101Scf00260g12013, Peinf101Scf00260g16022, Peinf101Scf00261g05025, Peinf101Scf00261g07017, Peinf101Scf00261g11013, Peinf101Scf00261t12003, Peinf101Scf00262g03020, Peinf101Scf00262g06045, Peinf101Scf00264g00007, Peinf101Scf00264g00024, Peinf101Scf00264g03003, Peinf101Scf00264g05007, Peinf101Scf00264g09021, Peinf101Scf00265g00030,
Peinf101Scf00265g02003, Peinf101Scf00265g02011, Peinf101Scf00265g03025, Peinf101Scf00266g00001, Peinf101Scf00266g00029, Peinf101Scf00266g00030, Peinf101Scf00267g02023, Peinf101Scf00267g02024, Peinf101Scf00267g02025, Peinf101Scf00267g05003, Peinf101Scf00267g05006, Peinf101Scf00267g07037, Peinf101Scf00267g12015, Peinf101Scf00269t01001, Peinf101Scf00273g03026, Peinf101Scf00275g02010, Peinf101Scf00276g01001, Peinf101Scf00276g04023, Peinf101Scf00276g06015, Peinf101Scf00277g08005, Peinf101Scf00278g04021, Peinf101Scf00278g05056, Peinf101Scf00279g00005, Peinf101Scf00279g00007, Peinf101Scf00280g02001,
Peinf101Scf00280g04012, Peinf101Scf00284g04007, Peinf101Scf00289g05004, Peinf101Scf00290g02029, Peinf101Scf00295g03019, Peinf101Scf00295g05008, Peinf101Scf00295g07018, Peinf101Scf00296g01011, Peinf101Scf00299g00011, Peinf101Scf00301g04021, Peinf101Scf00302g04019, Peinf101Scf00303g09010, Peinf101Scf00303g17042, Peinf101Scf00310g04012, Peinf101Scf00311g00005, Peinf101Scf00318g03004, Peinf101Scf00318g13014, Peinf101Scf00318g14016, Peinf101Scf00318g15023, Peinf101Scf00321g00018, Peinf101Scf00321g04001, Peinf101Scf00323g00015, Peinf101Scf00324t05001, Peinf101Scf00328g09014, Peinf101Scf00329g02010,
Peinf101Scf00330g01013, Peinf101Scf00330g10035, Peinf101Scf00331g05009, Peinf101Scf00332g00020, Peinf101Scf00332g02003, Peinf101Scf00335g12002, Peinf101Scf00336g15001, Peinf101Scf00336g21001, Peinf101Scf00336g21021, Peinf101Scf00336g22001, Peinf101Scf00337g00001, Peinf101Scf00337g00005, Peinf101Scf00337g02020, Peinf101Scf00337g04028, Peinf101Scf00337g05046, Peinf101Scf00337g06025, Peinf101Scf00337g07021, Peinf101Scf00339g03022, Peinf101Scf00339g03029, Peinf101Scf00339g04008, Peinf101Scf00345g05021, Peinf101Scf00346g15002, Peinf101Scf00347g13023, Peinf101Scf00351g06006, Peinf101Scf00351g10009,
Peinf101Scf00357g09029, Peinf101Scf00358g00017, Peinf101Scf00358g02011, Peinf101Scf00359g04016, Peinf101Scf00360g02007, Peinf101Scf00360g02033, Peinf101Scf00361g09002, Peinf101Scf00361g09021, Peinf101Scf00363g05015, Peinf101Scf00363g07035, Peinf101Scf00364g03026, Peinf101Scf00364g11012, Peinf101Scf00368g03013, Peinf101Scf00370g07014, Peinf101Scf00371g04028, Peinf101Scf00373g12021, Peinf101Scf00373g19015, Peinf101Scf00373g35006, Peinf101Scf00373g35014, Peinf101Scf00376g02021, Peinf101Scf00381g01009, Peinf101Scf00381g06013, Peinf101Scf00381g11018, Peinf101Scf00381g15028, Peinf101Scf00381g18013,
Peinf101Scf00382g02010, Peinf101Scf00382g10015, Peinf101Scf00382g16002, Peinf101Scf00382g19008, Peinf101Scf00384g02003, Peinf101Scf00384g06021, Peinf101Scf00384g07038, Peinf101Scf00384g09029, Peinf101Scf00384t08001, Peinf101Scf00393g05013, Peinf101Scf00394g02002, Peinf101Scf00395g00018, Peinf101Scf00395g00033, Peinf101Scf00395g02044, Peinf101Scf00395g04032, Peinf101Scf00395g05013, Peinf101Scf00400g01006, Peinf101Scf00400g06013, Peinf101Scf00403g07009, Peinf101Scf00404g00041, Peinf101Scf00405g05012, Peinf101Scf00405g07004, Peinf101Scf00405g16003, Peinf101Scf00405g18026, Peinf101Scf00406g04010,
Peinf101Scf00408g03011, Peinf101Scf00408g05023, Peinf101Scf00409g03010, Peinf101Scf00409g03011, Peinf101Scf00411g00003, Peinf101Scf00411g00042, Peinf101Scf00413g01026, Peinf101Scf00413g04001, Peinf101Scf00413g10002, Peinf101Scf00413g11017, Peinf101Scf00415g06003, Peinf101Scf00415g12019, Peinf101Scf00416g03024, Peinf101Scf00418g08024, Peinf101Scf00421g01005, Peinf101Scf00421g04017, Peinf101Scf00423g11009, Peinf101Scf00423g17018, Peinf101Scf00427g03001, Peinf101Scf00427g16002, Peinf101Scf00428g03012, Peinf101Scf00431g00008, Peinf101Scf00434g11011, Peinf101Scf00434t11001, Peinf101Scf00435g05019,
Peinf101Scf00435g12003, Peinf101Scf00435t09003, Peinf101Scf00437g02024, Peinf101Scf00437g11011, Peinf101Scf00437g14022, Peinf101Scf00438g01001, Peinf101Scf00439g00013, Peinf101Scf00441g03023, Peinf101Scf00441g03026, Peinf101Scf00441g06021, Peinf101Scf00442g04024, Peinf101Scf00442g06057, Peinf101Scf00445g01006, Peinf101Scf00445g02019, Peinf101Scf00445g15002, Peinf101Scf00445g21028, Peinf101Scf00445g27015, Peinf101Scf00449g01016, Peinf101Scf00450g00007, Peinf101Scf00450g02015, Peinf101Scf00452g03018, Peinf101Scf00453g00012, Peinf101Scf00456g02005, Peinf101Scf00457g11021, Peinf101Scf00457g13004,
Peinf101Scf00457g26004, Peinf101Scf00459g00012, Peinf101Scf00459g06020, Peinf101Scf00459g06021, Peinf101Scf00461g00006, Peinf101Scf00461g01028, Peinf101Scf00461g02023, Peinf101Scf00461g10026, Peinf101Scf00465g03028, Peinf101Scf00468g01015, Peinf101Scf00468g03017, Peinf101Scf00468g05022, Peinf101Scf00468g09010, Peinf101Scf00470g05024, Peinf101Scf00471g13029, Peinf101Scf00471g14029, Peinf101Scf00471g18050, Peinf101Scf00472g00001, Peinf101Scf00475g03026, Peinf101Scf00475g10016, Peinf101Scf00477g04010, Peinf101Scf00477g07016, Peinf101Scf00478g01012, Peinf101Scf00478g10012, Peinf101Scf00480g05017,
Peinf101Scf00480g16002, Peinf101Scf00482g02011, Peinf101Scf00482g03025, Peinf101Scf00482g08060, Peinf101Scf00482g08061, Peinf101Scf00486g01007, Peinf101Scf00487g05011, Peinf101Scf00487g09016, Peinf101Scf00487g11014, Peinf101Scf00487g15003, Peinf101Scf00487g17017, Peinf101Scf00487g20002, Peinf101Scf00488g05003, Peinf101Scf00493g00042, Peinf101Scf00495g06009, Peinf101Scf00495g09009, Peinf101Scf00498g03007, Peinf101Scf00499g00021, Peinf101Scf00500g03024, Peinf101Scf00500g03036, Peinf101Scf00500g08026, Peinf101Scf00500g09019, Peinf101Scf00500g10026, Peinf101Scf00500g14026, Peinf101Scf00500g16021,
Peinf101Scf00500g16024, Peinf101Scf00500g16029, Peinf101Scf00500g18024, Peinf101Scf00504g05014, Peinf101Scf00506g01014, Peinf101Scf00506g14020, Peinf101Scf00506g21016, Peinf101Scf00512g14003, Peinf101Scf00514g15003, Peinf101Scf00514g15012, Peinf101Scf00515g18003, Peinf101Scf00516g01013, Peinf101Scf00516g11007, Peinf101Scf00519g05017, Peinf101Scf00520g02016, Peinf101Scf00521g07001, Peinf101Scf00523g04026, Peinf101Scf00523g10004, Peinf101Scf00526g06004, Peinf101Scf00527g04002, Peinf101Scf00527g07020, Peinf101Scf00527g08008, Peinf101Scf00536g13017, Peinf101Scf00540g03015, Peinf101Scf00540g03021,
Peinf101Scf00540g05024, Peinf101Scf00540g05028, Peinf101Scf00540g08048, Peinf101Scf00545g07017, Peinf101Scf00548g00006, Peinf101Scf00548g00013, Peinf101Scf00548g01006, Peinf101Scf00551g01016, Peinf101Scf00551g01021, Peinf101Scf00554g01004, Peinf101Scf00554g02008, Peinf101Scf00554g06010, Peinf101Scf00554g06024, Peinf101Scf00557g00014, Peinf101Scf00557g07012, Peinf101Scf00558g00010, Peinf101Scf00558g03019, Peinf101Scf00558g05019, Peinf101Scf00558g10003, Peinf101Scf00558g10019, Peinf101Scf00558t01001, Peinf101Scf00559g01014, Peinf101Scf00562g05001, Peinf101Scf00562g10026, Peinf101Scf00563g00015,
Peinf101Scf00564g07018, Peinf101Scf00564g21003, Peinf101Scf00565g04003, Peinf101Scf00567g02037, Peinf101Scf00567g04036, Peinf101Scf00567g06035, Peinf101Scf00567g06036, Peinf101Scf00569g09012, Peinf101Scf00570g04034, Peinf101Scf00571g14013, Peinf101Scf00571g22009, Peinf101Scf00571g28006, Peinf101Scf00575g01036, Peinf101Scf00575g05026, Peinf101Scf00576g00008, Peinf101Scf00578g02001, Peinf101Scf00578g04015, Peinf101Scf00578g05029, Peinf101Scf00579g01024, Peinf101Scf00580g00004, Peinf101Scf00582g03003, Peinf101Scf00582g03026, Peinf101Scf00586g00011, Peinf101Scf00586g04017, Peinf101Scf00586g06011,
Peinf101Scf00586g11009, Peinf101Scf00590g00011, Peinf101Scf00590g23018, Peinf101Scf00590g27003, Peinf101Scf00590g30003, Peinf101Scf00590g33007, Peinf101Scf00590g37002, Peinf101Scf00590g43014, Peinf101Scf00590t12001, Peinf101Scf00594g01001, Peinf101Scf00594g01005, Peinf101Scf00594g01029, Peinf101Scf00594g06010, Peinf101Scf00594g12008, Peinf101Scf00594g13021, Peinf101Scf00594g17028, Peinf101Scf00594g19017, Peinf101Scf00594g19023, Peinf101Scf00594g20003, Peinf101Scf00600g07005, Peinf101Scf00604g04011, Peinf101Scf00606g04017, Peinf101Scf00606g10027, Peinf101Scf00609t05001, Peinf101Scf00610g08014,
Peinf101Scf00610g08019, Peinf101Scf00610g12009, Peinf101Scf00613g00001, Peinf101Scf00614g00012, Peinf101Scf00614g11008, Peinf101Scf00614g13023, Peinf101Scf00618g02006, Peinf101Scf00620g01017, Peinf101Scf00620g01019, Peinf101Scf00620t03003, Peinf101Scf00623g04020, Peinf101Scf00623g04026, Peinf101Scf00625g00012, Peinf101Scf00629g07019, Peinf101Scf00630g01005, Peinf101Scf00631g04017, Peinf101Scf00631g07016, Peinf101Scf00633g05031, Peinf101Scf00635g00008, Peinf101Scf00635g02016, Peinf101Scf00635g03006, Peinf101Scf00635g07012, Peinf101Scf00635g09005, Peinf101Scf00641g01013, Peinf101Scf00642g00011,
Peinf101Scf00642g02009, Peinf101Scf00642g03013, Peinf101Scf00642g03015, Peinf101Scf00645g10016, Peinf101Scf00645g11009, Peinf101Scf00650g10055, Peinf101Scf00650g13034, Peinf101Scf00650g14045, Peinf101Scf00650g15004, Peinf101Scf00650g15031, Peinf101Scf00650g16033, Peinf101Scf00650g17005, Peinf101Scf00650g20044, Peinf101Scf00650g24031, Peinf101Scf00650g28040, Peinf101Scf00652g03026, Peinf101Scf00652g08019, Peinf101Scf00653g06004, Peinf101Scf00655g01003, Peinf101Scf00655g01018, Peinf101Scf00655g06004, Peinf101Scf00655g12001, Peinf101Scf00655g15010, Peinf101Scf00657g00011, Peinf101Scf00657g01019,
Peinf101Scf00657g08019, Peinf101Scf00660g02020, Peinf101Scf00661g01032, Peinf101Scf00661g05050, Peinf101Scf00665g02026, Peinf101Scf00665g04013, Peinf101Scf00665g07006, Peinf101Scf00665g10026, Peinf101Scf00665g15038, Peinf101Scf00665g16020, Peinf101Scf00665g17030, Peinf101Scf00665g20020, Peinf101Scf00668g03017, Peinf101Scf00670g02006, Peinf101Scf00671g01005, Peinf101Scf00671g01015, Peinf101Scf00672g13027, Peinf101Scf00674t02001, Peinf101Scf00677g04001, Peinf101Scf00677g05014, Peinf101Scf00677g13018, Peinf101Scf00678g03015, Peinf101Scf00680g00011, Peinf101Scf00681g00004, Peinf101Scf00682g01012,
Peinf101Scf00683g00002, Peinf101Scf00686g02048, Peinf101Scf00688g00007, Peinf101Scf00692g13009, Peinf101Scf00692g21025, Peinf101Scf00699g00018, Peinf101Scf00699g01020, Peinf101Scf00702g08009, Peinf101Scf00710g00019, Peinf101Scf00710g03025, Peinf101Scf00710g03034, Peinf101Scf00713g09019, Peinf101Scf00713g09020, Peinf101Scf00713g12001, Peinf101Scf00714g05003, Peinf101Scf00714g05022, Peinf101Scf00714g07010, Peinf101Scf00714g07011, Peinf101Scf00719g01006, Peinf101Scf00721g04020, Peinf101Scf00723g00001, Peinf101Scf00728g05035, Peinf101Scf00734g01019, Peinf101Scf00734g07008, Peinf101Scf00736g30019,
Peinf101Scf00737g00009, Peinf101Scf00737g02028, Peinf101Scf00737g03013, Peinf101Scf00737g08010, Peinf101Scf00738g00018, Peinf101Scf00740g11003, Peinf101Scf00740g11016, Peinf101Scf00744g00014, Peinf101Scf00745g00016, Peinf101Scf00750g00013, Peinf101Scf00750g01015, Peinf101Scf00752g01008, Peinf101Scf00753g16019, Peinf101Scf00753g18019, Peinf101Scf00753g19023, Peinf101Scf00756g05009, Peinf101Scf00758g00011, Peinf101Scf00765g07004, Peinf101Scf00766g00009, Peinf101Scf00766g01014, Peinf101Scf00766g02009, Peinf101Scf00771g00016, Peinf101Scf00771g03005, Peinf101Scf00771g07003, Peinf101Scf00773g00012,
Peinf101Scf00777g03042, Peinf101Scf00778g10005, Peinf101Scf00782g00007, Peinf101Scf00782g01005, Peinf101Scf00782g02032, Peinf101Scf00782g03043, Peinf101Scf00782g10004, Peinf101Scf00782g10028, Peinf101Scf00782g11018, Peinf101Scf00782g12024, Peinf101Scf00784g01015, Peinf101Scf00784g02009, Peinf101Scf00784g02019, Peinf101Scf00787g02034, Peinf101Scf00789g02004, Peinf101Scf00789g03002, Peinf101Scf00789t12001, Peinf101Scf00791g02004, Peinf101Scf00791g02026, Peinf101Scf00791g03022, Peinf101Scf00791g08029, Peinf101Scf00791g11031, Peinf101Scf00792g00015, Peinf101Scf00792g00019, Peinf101Scf00792g06002,
Peinf101Scf00793g01002, Peinf101Scf00793g03019, Peinf101Scf00793g04003, Peinf101Scf00793g06019, Peinf101Scf00796g01043, Peinf101Scf00797g05009, Peinf101Scf00806g00001, Peinf101Scf00807g02009, Peinf101Scf00809g02019, Peinf101Scf00809g06003, Peinf101Scf00811g00051, Peinf101Scf00811g00052, Peinf101Scf00814g00006, Peinf101Scf00814g01019, Peinf101Scf00815g02001, Peinf101Scf00815g15004, Peinf101Scf00820g00022, Peinf101Scf00820g01009, Peinf101Scf00821g00018, Peinf101Scf00821g02022, Peinf101Scf00823g02008, Peinf101Scf00824g02026, Peinf101Scf00832g01025, Peinf101Scf00833g01018, Peinf101Scf00835g02005,
Peinf101Scf00835g02011, Peinf101Scf00835g06019, Peinf101Scf00837g06001, Peinf101Scf00837g08016, Peinf101Scf00838g06003, Peinf101Scf00846g00001, Peinf101Scf00851g02017, Peinf101Scf00857g02022, Peinf101Scf00861g03020, Peinf101Scf00864t04001, Peinf101Scf00868g00009, Peinf101Scf00871g08017, Peinf101Scf00871g09017, Peinf101Scf00872g01001, Peinf101Scf00872g10029, Peinf101Scf00872g10033, Peinf101Scf00872g12002, Peinf101Scf00872t09001, Peinf101Scf00873g00004, Peinf101Scf00873g00022, Peinf101Scf00876g10011, Peinf101Scf00876g17001, Peinf101Scf00879g07010, Peinf101Scf00879g11012, Peinf101Scf00879g14025,
Peinf101Scf00883g16015, Peinf101Scf00883g17002, Peinf101Scf00883g17003, Peinf101Scf00888g06005, Peinf101Scf00889g00020, Peinf101Scf00889g01028, Peinf101Scf00889g02031, Peinf101Scf00889g03031, Peinf101Scf00889g08033, Peinf101Scf00889g09019, Peinf101Scf00889g11034, Peinf101Scf00889g12034, Peinf101Scf00889g15042, Peinf101Scf00889g20026, Peinf101Scf00890g00007, Peinf101Scf00890g03008, Peinf101Scf00890g09019, Peinf101Scf00890g09020, Peinf101Scf00898g02026, Peinf101Scf00899g00014, Peinf101Scf00905g00002, Peinf101Scf00905g00011, Peinf101Scf00906g08010, Peinf101Scf00906g10020, Peinf101Scf00909g05014
